Organism: Secundilactobacillus odoratitofui DSM 19909 = JCM 15043. Proteins placed by automatic annotation (unreviewed entries).

Sub-pathway: FMN from riboflavin (ATP route)
Step 1 of 1: riboflavin kinase (EC 2.7.1.26); FAD synthase (EC 2.7.7.2). Genes: FD04_GL001164 (A0A0R1LZ06)
  riboflavin + ATP = FMN + ADP + H(+) [RHEA:14357]
  FMN + ATP + H(+) = FAD + diphosphate [RHEA:17237]

Pathway: FMN biosynthesis (cofactor biosynthesis) in Secundilactobacillus odoratitofui DSM 19909 = JCM 15043.
